Organism: Cellulomonas carbonis T26. Proteins placed by automatic annotation (unreviewed entries).

Sub-pathway: acetyl-CoA from acetate
Step 1 of 2: acetate kinase (EC 2.7.2.1). Genes: ackA (N868_17665, A0A0A0BM75)
  acetate + ATP = acetyl phosphate + ADP [RHEA:11352]
Step 2 of 2: phosphate acetyltransferase (EC 2.3.1.8). Genes: N868_17670 (A0A0A0BJU5)
  acetyl-CoA + phosphate = acetyl phosphate + CoA [RHEA:19521]

Pathway: acetyl-CoA biosynthesis (metabolic intermediate biosynthesis) in Cellulomonas carbonis T26.
